A KEGG organism pathway
Organism: Lytechinus pictus (painted urchin) (Eukaryotes > Animals > other Deuterostomes > Echinoderms)
Projected from a reference pathway through KEGG orthologs, so not all of it need apply to this organism.

Interactions and regulation (reference wiring, genes placed by orthology):
  Key: -> activation, -| inhibition, => induced expression, =| repressed expression, --- binding, -+- dissociation, ..> indirect effect, -/- lost interaction, ... state change.
  129262153 [NCBP1] --- 129279316 [NCBP2]/129279332 [NCBP2]; 129262265 [UPF1]
  the complex of 129263539 [CPSF3]/129263542 [CPSF3] + 129264741 [CPSF2] + 129281153 [CPSF1]/129281287 [CPSF1] + 129268999 [CPSF4]/129269002 [CPSF4] --- the complex of 129276695 [PFS2] + 129256809 [WDR82] + 129253547 [PPP1C]/129264964 [PPP1C]/129270319 [PPP1C] + 129275961 [SSU72]/129275962 [SSU72]
  129265140 [NXF] --- 129261442 [NXT1_2]
  129264545 [SYMPK] --- the complex of 129276809 [CSTF1] + 129258961 [CSTF2] + 129283155 [CSTF3]
  129281515 [MSI] --- 129265555 [PABPC]
  the complex of 129262265 [UPF1] + 129257865 [UPF2] + 129279475 [UPF3] --- 129269514 [ERF3]
  129269514 [ERF3] --- 129265555 [PABPC]
  129269423 [SMG1] --- 129281950 [PPP2C] group (129281950 [PPP2C], 129281972 [PPP2C], 129266348 [PPP2R1], 129272713 [PPP2R2], 129272769 [PPP2R2], 129265029 [PPP2R3], 129278737 [PPP2R3], 129264584 [PPP2R5], 129265551 [PPP2R5]); 129278005 [SMG7]
  129269423 [SMG1] -> 129262265 [UPF1] (phosphorylation, binding/association)
  129278005 [SMG7] --- 129262324 [SMG5]; 129262265 [UPF1]
  129262324 [SMG5] --- 129262265 [UPF1]
  129281950 [PPP2C] group --- 129262324 [SMG5]; 129284259 [SMG6]
  129284259 [SMG6] --- 129262265 [UPF1]

Genes:
  129262153: nuclear cap-binding protein subunit 1-like [K12882]
  129279316: nuclear cap-binding protein subunit 2-like [K12883]
  129279332: nuclear cap-binding protein subunit 2-like [K12883]
  129279475: regulator of nonsense transcripts 3B-like [K14328]
  129262244: RNA-binding protein 8A-like [K12876]
  129259192: protein mago nashi homolog [K12877]
  129264382: eukaryotic initiation factor 4A-III [K13025; EC 5.6.2.7]
  129258734: histone deacetylase complex subunit SAP18-like [K14324]
  129269307: RNA-binding protein with serine-rich domain 1-like [K14325]
  129269433: THO complex subunit 4-like [K12881]
  129253737: ATP-dependent RNA helicase DDX19A-like [K18655; EC 5.6.2.7]
  129276455: ATP-dependent RNA helicase DDX19A-like [K18655; EC 5.6.2.7]
  129254743: mRNA export factor GLE1-like [K18723]
  129265140: nuclear RNA export factor 1-like [K14284]
  129261442: NTF2-related export protein 2-like [K14285]
  129278089: spliceosome RNA helicase Ddx39b [K12812; EC 5.6.2.7]
  129274715: partner of Y14 and mago-like [K14294]
  129257293: mRNA-capping enzyme-like [K13917; EC 2.7.7.50, 3.6.1.74]
  129253972: mRNA cap guanine-N7 methyltransferase-like isoform X1 [K00565; EC 2.1.1.56]
  129276685: TAR DNA-binding protein 43-like [K23600]
  129276733: TAR DNA-binding protein 43-like isoform X1 [K23600]
  129253926: polyadenylate-binding protein 2-A-like [K14396]
  129277325: LOW QUALITY PROTEIN: polyadenylate-binding protein 2-like [K14396]
  129253755: cleavage and polyadenylation specificity factor subunit 5-like [K14397]
  129253766: cleavage and polyadenylation specificity factor subunit 5-like [K14397]
  129264508: poly(A) polymerase beta-like [K14376; EC 2.7.7.19]
  129275085: polyribonucleotide 5'-hydroxyl-kinase Clp1-like [K14399; EC 2.7.1.78]
  129281153: cleavage and polyadenylation specificity factor subunit 1-like isoform X1 [K14401]
  129281287: cleavage and polyadenylation specificity factor subunit 1-like [K14401]
  129264741: cleavage and polyadenylation specificity factor subunit 2-like [K14402]
  129263539: cleavage and polyadenylation specificity factor subunit 3-like [K14403; EC 3.1.27.-]
  129263542: cleavage and polyadenylation specificity factor subunit 3-like [K14403; EC 3.1.27.-]
  129268999: cleavage and polyadenylation specificity factor subunit 4-like [K14404]
  129269002: cleavage and polyadenylation specificity factor subunit 4-like [K14404]
  129276695: pre-mRNA 3' end processing protein WDR33-like [K15542]
  129256809: WD repeat-containing protein 82-like [K14962]
  129253547: serine/threonine-protein phosphatase alpha-2 isoform [K06269; EC 3.1.3.16]
  129264964: serine/threonine-protein phosphatase PP1-beta catalytic subunit [K06269; EC 3.1.3.16]
  129270319: uncharacterized protein LOC129270319 [K06269; EC 3.1.3.16]
  129275961: RNA polymerase II subunit A C-terminal domain phosphatase SSU72-like [K15544; EC 3.1.3.16]
  129275962: RNA polymerase II subunit A C-terminal domain phosphatase SSU72-like [K15544; EC 3.1.3.16]
  129276809: LOW QUALITY PROTEIN: cleavage stimulation factor subunit 1-like [K14406]
  129258961: cleavage stimulation factor subunit 2-like [K14407]
  129283155: cleavage stimulation factor subunit 3-like [K14408]
  129264545: symplekin-like [K06100]
  129281515: RNA-binding protein Musashi homolog 2-like [K14411]
  129265555: polyadenylate-binding protein 4-like [K13126]
  129269514: eukaryotic peptide chain release factor GTP-binding subunit ERF3A-like isoform X1 [K03267]
  129262265: regulator of nonsense transcripts 1-like [K14326; EC 5.6.2.5, 5.6.2.3]
  129257865: regulator of nonsense transcripts 2-like [K14327]
  129269423: LOW QUALITY PROTEIN: serine/threonine-protein kinase SMG1-like [K08873; EC 2.7.11.1]
  129278005: nonsense-mediated mRNA decay factor SMG7-like [K14409]
  129262324: nonsense-mediated mRNA decay factor SMG5-like [K11125]
  129284259: LOW QUALITY PROTEIN: telomerase-binding protein EST1A-like [K11124; EC 3.1.-.-]
  129281950: serine/threonine-protein phosphatase 2A catalytic subunit beta isoform [K04382; EC 3.1.3.16]
  129281972: LOW QUALITY PROTEIN: serine/threonine-protein phosphatase 2A catalytic subunit beta isoform-like [K04382; EC 3.1.3.16]
  129266348: serine/threonine-protein phosphatase 2A 65 kDa regulatory subunit A alpha isoform-like [K03456]
  129272713: serine/threonine-protein phosphatase 2A 55 kDa regulatory subunit B delta isoform-like [K04354]
  129272769: serine/threonine-protein phosphatase 2A 55 kDa regulatory subunit B delta isoform-like [K04354]
  129265029: serine/threonine-protein phosphatase 2A regulatory subunit B'' subunit gamma-like [K11583]
  129278737: serine/threonine-protein phosphatase 2A regulatory subunit B'' subunit beta-like [K11583]
  129264584: serine/threonine-protein phosphatase 2A 56 kDa regulatory subunit delta isoform-like isoform X1 [K11584]
  129265551: serine/threonine-protein phosphatase 2A 56 kDa regulatory subunit epsilon isoform-like [K11584]
  129254781: protein pelota homolog [K06965]

Name of this pathway: mRNA surveillance pathway - Lytechinus pictus (painted urchin)
KEGG pathway lpic03015
Class: Genetic Information Processing > Translation
